ANAPC5: predicted functional interactions
Reactome functional interaction network. Organism: Homo sapiens.

- ANAPC5 has a predicted functional interaction (classifier score) with FBXO5 (0.95), HECW2 (0.89), LATS2 (0.89), USP37 (0.89).